Mycobactin biosynthesis in Mycolicibacterium hodleri

Class: Siderophore biosynthesis. Proteins placed by automatic annotation (unreviewed entries).

Other members. Genes: EAH80_31025 (A0A502DDQ9), EAH80_30950 (A0A502DGZ2), EAH80_31030 (A0A502DI72), EAH80_30960 (A0A502DIN2), EAH80_29275 (A0A502DPU6), EAH80_25120 (A0A502E1Q8), EAH80_11120 (A0A502ECD6), D8S82_08730 (A0A544W4H0)
